A KEGG organism pathway
Organism: Lineus longissimus (bootlace worm) (Eukaryotes > Animals > other Protostomes > Ribbon worms)
Derived from the reference map by orthology, which does not show that the pathway is active here.

## Genes
  135484372: alpha-(1,6)-fucosyltransferase-like isoform X1 [K00717; EC 2.4.1.68]
  135492607: beta-1,4-galactosyltransferase 4-like isoform X1 [K07966; EC 2.4.1.22, 2.4.1.90, 2.4.1.38, 2.4.1.-]
  135499317: beta-1,4-galactosyltransferase 4-like [K07966; EC 2.4.1.22, 2.4.1.90, 2.4.1.38, 2.4.1.-]
  135499712: beta-1,4-galactosyltransferase 1-like [K07966; EC 2.4.1.22, 2.4.1.90, 2.4.1.38, 2.4.1.-]
  135490022: lactosylceramide 1,3-N-acetyl-beta-D-glucosaminyltransferase B-like [K09664; EC 2.4.1.-]

This pathway is Glycosaminoglycan biosynthesis - keratan sulfate - Lineus longissimus (bootlace worm).
KEGG pathway llon00533
Class: Metabolism > Glycan biosynthesis and metabolism

Keratan sulfate (KS) is a glycosaminoglycan with the basic disaccharide unit of N-acetyllactosamine, Gal(b1-4)GlcNAc(b1-3), with sulfate esters at C-6 of GlcNAc and Gal residues. There are two types of KS distinguished by the protein linkage: type I for N-linked via the N-glycan core structure and type II for O-linked via the O-glycan core 2 structure.
